Organism: Davidia involucrata
Source: MapMan bin assignment (PLAZA 5.0)

Genes assigned to this bin (1):
- Dinv44706

MapMan bin: Cellular respiration > oxidative phosphorylation > NADH dehydrogenase complex > non-core modules > alpha subcomplex > component NDUFA6
Identifier: 2.4.1.4.1.5
Parent bin: Cellular respiration > oxidative phosphorylation > NADH dehydrogenase complex > non-core modules > alpha subcomplex
